Hexose metabolism in Cetobacterium ceti

Class: Carbohydrate metabolism. Proteins placed by automatic annotation (unreviewed entries).

Member: aldose 1-epimerase (EC 5.1.3.3). Genes: SAMN02745174_01355 (A0A1T4MWN5)
  alpha-D-glucose = beta-D-glucose [RHEA:10264]
